Proteasomal Pup-dependent pathway in Nonomuraea montanisoli

Class: Protein degradation. Proteins placed by automatic annotation (unreviewed entries).

Other members. Genes: prcB (HTZ77_11705, A0A7Y6I5I4), prcA (HTZ77_11700, A0A7Y6I5Y8), pup (HTZ77_11720, A0A7Y6I7B3), pafA (HTZ77_11685, A0A7Y6M1X1)
